Lysine degradation - Phycodurus eques (leafy seadragon)
KEGG pathway pee00310
Organism: Phycodurus eques (leafy seadragon) (Eukaryotes > Animals > Fishes > other Teleostei)
Genes are placed on KEGG's reference pathway by orthology. The organism may not use every step.
Class: Metabolism > Amino acid metabolism

Lysine degradation, lysine => saccharopine => acetoacetyl-CoA (module M00032, complete in this genome):
1. L-Lysine => N6-(L-1,3-Dicarboxypropyl)-L-lysine. N6-(L-1,3-Dicarboxypropyl)-L-lysine + NADP+ + H2O <=> L-Lysine + 2-Oxoglutarate + NADPH + H+ (R00716, EC 1.5.1.8). Catalysed by alpha-aminoadipic semialdehyde synthase: aass (133402816).
2. N6-(L-1,3-Dicarboxypropyl)-L-lysine <=> L-2-Aminoadipate 6-semialdehyde. N6-(L-1,3-Dicarboxypropyl)-L-lysine + NAD+ + H2O <=> L-Glutamate + L-2-Aminoadipate 6-semialdehyde + NADH + H+ (R02313, EC 1.5.1.9). Catalysed by alpha-aminoadipic semialdehyde synthase: aass.
3. L-2-Aminoadipate 6-semialdehyde => L-2-Aminoadipate. L-2-Aminoadipate 6-semialdehyde + NAD+ + H2O <=> L-2-Aminoadipate + NADH + H+ (R03102, EC 1.2.1.31). Catalysed by aldehyde dehydrogenase family 7 member A1: aldh7a1 (133406828). Alternatively: L-2-Aminoadipate 6-semialdehyde + NADP+ + H2O <=> L-2-Aminoadipate + NADPH + H+ (R03103, EC 1.2.1.31). Catalysed by aldehyde dehydrogenase family 7 member A1: aldh7a1.
4. L-2-Aminoadipate <=> 2-Oxoadipate. L-2-Aminoadipate + 2-Oxoglutarate <=> 2-Oxoadipate + L-Glutamate (R01939, EC 2.6.1.39). Catalysed by kynurenine/2-aminoadipate aminotransferase: aadat (133398241).
5. 2-Oxoadipate + Enzyme N6-(lipoyl)lysine => [Dihydrolipoyllysine-residue succinyltransferase] S-glutaryldihydrolipoyllysine. 2-Oxoadipate + Enzyme N6-(lipoyl)lysine <=> [Dihydrolipoyllysine-residue succinyltransferase] S-glutaryldihydrolipoyllysine + CO2 (R01940, EC 1.2.4.-). Catalysed by 2-oxoadipate dehydrogenase E1 component: dhtkd1 (133402843). Alternatively: 2-Oxoadipate + Thiamin diphosphate <=> 4-Carboxy-1-hydroxybutyryl-ThPP + CO2 (R13166, EC 1.2.4.-). Catalysed by 2-oxoadipate dehydrogenase E1 component: dhtkd1. Then: 4-Carboxy-1-hydroxybutyryl-ThPP + Enzyme N6-(lipoyl)lysine <=> [Dihydrolipoyllysine-residue succinyltransferase] S-glutaryldihydrolipoyllysine + Thiamin diphosphate (R13167, EC 1.2.4.-). Catalysed by 2-oxoadipate dehydrogenase E1 component: dhtkd1.
6. [Dihydrolipoyllysine-residue succinyltransferase] S-glutaryldihydrolipoyllysine => Glutaryl-CoA. Glutaryl-CoA + Enzyme N6-(dihydrolipoyl)lysine <=> CoA + [Dihydrolipoyllysine-residue succinyltransferase] S-glutaryldihydrolipoyllysine (R02571, EC 2.3.1.61). Catalysed by 2-oxoglutarate dehydrogenase E2 component (dihydrolipoamide succinyltransferase): dlst (133412484).
Alternative to steps 5-6: 2-Oxoadipate => Glutaryl-CoA. 2-Oxoadipate + CoA + NAD+ <=> Glutaryl-CoA + CO2 + NADH + H+ (R01933, EC 1.2.1.-). Catalysed by dihydrolipoyl dehydrogenase: dldh (133403031); 2-oxoglutarate dehydrogenase E2 component (dihydrolipoamide succinyltransferase): dlst; 2-oxoadipate dehydrogenase E1 component: dhtkd1.
7. New starting compound: Enzyme N6-(dihydrolipoyl)lysine => Enzyme N6-(lipoyl)lysine. Enzyme N6-(dihydrolipoyl)lysine + NAD+ <=> Enzyme N6-(lipoyl)lysine + NADH + H+ (R07618, EC 1.8.1.4). Catalysed by dihydrolipoyl dehydrogenase: dldh.
8. From the product of step 6: Glutaryl-CoA => Crotonoyl-CoA. Glutaryl-CoA + Electron-transferring flavoprotein <=> Crotonoyl-CoA + Reduced electron-transferring flavoprotein + CO2 (R02488, EC 1.3.8.6). Catalysed by glutaryl-CoA dehydrogenase: 133404606, 133414855.
9. Crotonoyl-CoA => (S)-3-Hydroxybutanoyl-CoA. (S)-3-Hydroxybutanoyl-CoA <=> Crotonoyl-CoA + H2O (R03026, EC 4.2.1.17). Catalysed by enoyl-CoA hydratase: echs1 (133409732); enoyl-CoA hydratase / 3-hydroxyacyl-CoA dehydrogenase / 3,2-trans-enoyl-CoA isomerase: ehhadh (133410933); enoyl-CoA hydratase / long-chain 3-hydroxyacyl-CoA dehydrogenase: hadhab (133413150), hadhaa (133416888).
10. (S)-3-Hydroxybutanoyl-CoA <=> Acetoacetyl-CoA. (S)-3-Hydroxybutanoyl-CoA + NAD+ <=> Acetoacetyl-CoA + NADH + H+ (R01975, EC 1.1.1.35). Catalysed by 3-hydroxyacyl-CoA dehydrogenase: hadh (133404068); enoyl-CoA hydratase / 3-hydroxyacyl-CoA dehydrogenase / 3,2-trans-enoyl-CoA isomerase: ehhadh.

Further reactions:
Acetoacetyl-CoA => Acetyl-CoA. 2 Acetyl-CoA <=> CoA + Acetoacetyl-CoA (R00238, EC 2.3.1.9). Catalysed by acetyl-CoA C-acetyltransferase: acat1 (133415838), acat2 (133417059).
L-Pipecolate => (S)-2,3,4,5-Tetrahydropyridine-2-carboxylate. L-Pipecolate + Oxygen <=> (S)-2,3,4,5-Tetrahydropyridine-2-carboxylate + Hydrogen peroxide (R02204, EC 1.5.3.7). Catalysed by sarcosine oxidase / L-pipecolate oxidase: pipox (133405285).
Protein lysine => Procollagen 5-hydroxy-L-lysine. Protein lysine + 2-Oxoglutarate + Oxygen <=> Procollagen 5-hydroxy-L-lysine + Succinate + CO2 (R03376, EC 1.14.11.4). Catalysed by procollagen-lysine,2-oxoglutarate 5-dioxygenase 1: plod1a (133408318); procollagen-lysine,2-oxoglutarate 5-dioxygenase 2: plod2 (133396339); lysyl hydroxylase/galactosyltransferase/glucosyltransferase: plod3 (133398097).
Procollagen 5-hydroxy-L-lysine => 5-(D-Galactosyloxy)-L-lysine-procollagen. UDP-alpha-D-galactose + Procollagen 5-hydroxy-L-lysine <=> UDP + 5-(D-Galactosyloxy)-L-lysine-procollagen (R03380, EC 2.4.1.50). Catalysed by collagen beta-1,O-galactosyltransferase: 133403590, colgalt2b (133406113), cercam (133414117), colgalt1a (133414675); lysyl hydroxylase/galactosyltransferase/glucosyltransferase: plod3.
L-Hydroxylysine => 5-Phosphooxy-L-lysine. GTP + L-Hydroxylysine <=> GDP + 5-Phosphooxy-L-lysine (R03378, EC 2.7.1.81). Catalysed by hydroxylysine kinase: hykk.2 (133406580), 133406585, 133406787.
5-Phosphooxy-L-lysine => L-2-Aminoadipate 6-semialdehyde. 5-Phosphooxy-L-lysine + H2O <=> L-2-Aminoadipate 6-semialdehyde + Ammonia + Orthophosphate (R10270, EC 4.2.3.134). Catalysed by 5-phosphonooxy-L-lysine phospho-lyase: phykpl (133407550).
Protein lysine => Protein N6-methyl-L-lysine. Protein lysine + S-Adenosyl-L-methionine <=> Protein N6-methyl-L-lysine + S-Adenosyl-L-homocysteine (R03875, EC 2.1.1.354, 2.1.1.355, 2.1.1.356, 2.1.1.357, 2.1.1.359, 2.1.1.360, 2.1.1.361, 2.1.1.364, 2.1.1.367, 2.1.1.370, 2.1.1.371, 2.1.1.60). Catalysed by [histone H3]-lysine9 N-methyltransferase (ecotropic virus integration site 1 protein): mecom (133405387); [histone H3]-lysine4 N-trimethyltransferase ASH1L: ash1l (133395365), 133401323; [histone H3]-lysine4 N-trimethyltransferase MLL1: kmt2a (133405558); [histone H3]-lysine4 N-trimethyltransferase MLL2: kmt2d (133402236); [histone H3]-lysine4 N-trimethyltransferase MLL3: 133396356, kmt2cb (133412044); [histone H3]-lysine4 N-trimethyltransferase MLL5: kmt2e (133396899); [histone H3]-lysine9 N-trimethyltransferase SUV39H: suv39h1a (133408196); [histone H3]-lysine9 N-trimethyltransferase EHMT: ehmt2 (133395807), ehmt1a (133400457), ehmt1b (133413308); [histone H3]-lysine4 N-trimethyltransferase SETD1: setd1ba (133413415), setd1a (133414744); [histone H3]-lysine36 N-trimethyltransferase: setd2 (133401664); [histone H3]-lysine36 N-dimethyltransferase NSD2: nsd2 (133412607); [histone H3]-lysine4 N-dimethyltransferase / [histone H3]-lysine27 N-dimethyltransferase: nsd3 (133399959); [histone H3]-lysine4/36 N-trimethyltransferase SMYD: smyd2a (133396790), smyd3 (133397068), smyd1b (133400574), 133413961, 133417038; [histone H3]-lysine79 N-trimethyltransferase: dot1l (133405865); [histone H4]-lysine20 N-methyltransferase SETD8: kmt5ab (133400124), kmt5aa (133413732); [histone H3]-lysine27 N-trimethyltransferase EZH2: ezh2 (133396535); [histone H3]-lysine4 N-methyltransferase: setd7 (133407712); [histone H3]-lysine9 N-trimethyltransferase PRDM2: prdm2a (133405207), prdm2b (133409134); [histone H3]-lysine36 N-dimethyltransferase SETMAR: setmar (133408800); [histone H3]-lysine4 N-trimethyltransferase MLL4: 133396134, kmt2bb (133401744); [histone H3]-lysine36 N-dimethyltransferase NSD1: nsd1a (133407737), nsd1b (133416443); [histone H3]-lysine27 N-trimethyltransferase EZH1: ezh1 (133414903); [histone H3]-lysine9 N-trimethyltransferase SETDB2: setdb2 (133411958); calmodulin-lysine N-methyltransferase: camkmt (133409525); [histone H4]-lysine20 N-methyltransferase PRDM6: prdm6 (133400162); [histone H3]-lysine4 N-trimethyltransferase PRDM7/9: 133399383, 133413386, 133413536, prdm9 (133417893); [histone H3]-lysine9 N-methyltransferase: prdm16 (133405256).
Protein N6-methyl-L-lysine => Protein N6,N6-dimethyl-L-lysine. S-Adenosyl-L-methionine + Protein N6-methyl-L-lysine <=> S-Adenosyl-L-homocysteine + Protein N6,N6-dimethyl-L-lysine (R04866, EC 2.1.1.354, 2.1.1.355, 2.1.1.356, 2.1.1.357, 2.1.1.359, 2.1.1.360, 2.1.1.362, 2.1.1.370, 2.1.1.371, 2.1.1.60). Catalysed by [histone H3]-lysine4 N-trimethyltransferase ASH1L: ash1l, 133401323; [histone H3]-lysine4 N-trimethyltransferase MLL1: kmt2a; [histone H3]-lysine4 N-trimethyltransferase MLL2: kmt2d; [histone H3]-lysine4 N-trimethyltransferase MLL3: 133396356, kmt2cb; [histone H3]-lysine4 N-trimethyltransferase MLL5: kmt2e; [histone H3]-lysine9 N-trimethyltransferase SUV39H: suv39h1a; [histone H3]-lysine9 N-trimethyltransferase EHMT: ehmt2, ehmt1a, ehmt1b; [histone H3]-lysine4 N-trimethyltransferase SETD1: setd1ba, setd1a; [histone H3]-lysine36 N-trimethyltransferase: setd2; [histone H3]-lysine36 N-dimethyltransferase NSD2: nsd2; [histone H3]-lysine4 N-dimethyltransferase / [histone H3]-lysine27 N-dimethyltransferase: nsd3; [histone H3]-lysine4/36 N-trimethyltransferase SMYD: smyd2a, smyd3, smyd1b, 133413961, 133417038; [histone H3]-lysine79 N-trimethyltransferase: dot1l; [histone H4]-N-methyl-L-lysine20 N-methyltransferase: kmt5b (133395692), kmt5c (133415033); [histone H3]-lysine27 N-trimethyltransferase EZH2: ezh2; [histone H3]-lysine9 N-trimethyltransferase PRDM2: prdm2a, prdm2b; [histone H3]-lysine36 N-dimethyltransferase SETMAR: setmar; [histone H3]-lysine4 N-trimethyltransferase MLL4: 133396134, kmt2bb; [histone H3]-lysine36 N-dimethyltransferase NSD1: nsd1a, nsd1b; [histone H3]-lysine27 N-trimethyltransferase EZH1: ezh1; [histone H3]-lysine9 N-trimethyltransferase SETDB2: setdb2; calmodulin-lysine N-methyltransferase: camkmt; [histone H3]-lysine4 N-trimethyltransferase PRDM7/9: 133399383, 133413386, 133413536, prdm9.
Protein N6,N6-dimethyl-L-lysine => Protein N6,N6,N6-trimethyl-L-lysine. S-Adenosyl-L-methionine + Protein N6,N6-dimethyl-L-lysine <=> S-Adenosyl-L-homocysteine + Protein N6,N6,N6-trimethyl-L-lysine (R04867, EC 2.1.1.354, 2.1.1.355, 2.1.1.356, 2.1.1.359, 2.1.1.360, 2.1.1.366, 2.1.1.60). Catalysed by [histone H3]-lysine4 N-trimethyltransferase ASH1L: ash1l, 133401323; [histone H3]-lysine4 N-trimethyltransferase MLL1: kmt2a; [histone H3]-lysine4 N-trimethyltransferase MLL2: kmt2d; [histone H3]-lysine4 N-trimethyltransferase MLL3: 133396356, kmt2cb; [histone H3]-lysine4 N-trimethyltransferase MLL5: kmt2e; [histone H3]-lysine9 N-trimethyltransferase SUV39H: suv39h1a; [histone H3]-lysine9 N-trimethyltransferase EHMT: ehmt2, ehmt1a, ehmt1b; [histone H3]-N6,N6-dimethyl-lysine9 N-methyltransferase: setdb1b (133401340); [histone H3]-lysine4 N-trimethyltransferase SETD1: setd1ba, setd1a; [histone H3]-lysine36 N-trimethyltransferase: setd2; [histone H3]-lysine36 N-dimethyltransferase NSD2: nsd2; [histone H3]-lysine4 N-dimethyltransferase / [histone H3]-lysine27 N-dimethyltransferase: nsd3; [histone H3]-lysine4/36 N-trimethyltransferase SMYD: smyd2a, smyd3, smyd1b, 133413961, 133417038; [histone H3]-lysine79 N-trimethyltransferase: dot1l; [histone H3]-lysine27 N-trimethyltransferase EZH2: ezh2; [histone H3]-lysine9 N-trimethyltransferase PRDM2: prdm2a, prdm2b; [histone H3]-lysine4 N-trimethyltransferase MLL4: 133396134, kmt2bb; [histone H3]-lysine36 N-dimethyltransferase NSD1: nsd1a, nsd1b; [histone H3]-lysine27 N-trimethyltransferase EZH1: ezh1; [histone H3]-lysine9 N-trimethyltransferase SETDB2: setdb2; calmodulin-lysine N-methyltransferase: camkmt; [histone H3]-lysine4 N-trimethyltransferase PRDM7/9: 133399383, 133413386, 133413536, prdm9.
N6,N6,N6-Trimethyl-L-lysine => (3S)-3-Hydroxy-N6,N6,N6-trimethyl-L-lysine. N6,N6,N6-Trimethyl-L-lysine + 2-Oxoglutarate + Oxygen <=> (3S)-3-Hydroxy-N6,N6,N6-trimethyl-L-lysine + Succinate + CO2 (R03451, EC 1.14.11.8). Catalysed by trimethyllysine dioxygenase: tmlhe (133415929).
4-Trimethylammoniobutanal => 4-Trimethylammoniobutanoate. 4-Trimethylammoniobutanal + NAD+ + H2O <=> 4-Trimethylammoniobutanoate + NADH + H+ (R03283, EC 1.2.1.3, 1.2.1.47). Catalysed by aldehyde dehydrogenase (NAD+): 133401125, 133405284, aldh16a1 (133415325), aldh3a2b (133415861); aldehyde dehydrogenase family 9 member A1: aldh9a1a.1 (133406426), aldh9a1b (133412149); aldehyde dehydrogenase family 7 member A1: aldh7a1.
4-Trimethylammoniobutanoate => Carnitine. 4-Trimethylammoniobutanoate + 2-Oxoglutarate + Oxygen <=> Carnitine + Succinate + CO2 (R02397, EC 1.14.11.1). Catalysed by gamma-butyrobetaine dioxygenase: bbox1 (133399124).

Modules complete in this genome:
Lysine degradation, lysine => saccharopine => acetoacetyl-CoA (M00032)
